ZBTB32
Organism: Homo sapiens
Evidence: text mining, prediction, high-throughput screens or automatic expansion of pathway diagrams; not curated as such by hand
Identifier: Q9Y2Y4
Protein name: Zinc finger and BTB domain-containing protein 32

Text-mined or predicted regulation:
FOS (Protein c-Fos) regulates transcription of ZBTB32 [PAZAR, DoRothEA confidence D; PMID 20139302]
Transcription factors without a cited paper, each regulates transcription of ZBTB32: BATF [ENCODE-distal, ENCODE-proximal]; CEBPA, E2F4, EGR1, ETS1, HNF4A, SOX2, STAT1, TFAP2C, ZNF263 [PAZAR, DoRothEA confidence D]; CHD2, EBF1, EP300, MEF2A, MEF2C, NFKB1, PAX5, POU2F2, RAD21, SMC3, SPI1, TBP, TCF12, USF1, WRNIP1, ZEB1 [ENCODE-distal]; CTCF [ENCODE-distal, PAZAR, DoRothEA confidence D]; NFKB2, NFYA, NFYB [ReMap, DoRothEA confidence D]